Sulfur metabolism in Lelliottia amnigena
Subsystem of Lelliottia_amnigena_S10_bc10_testmultiplegenomes (TheMEMOLab/SalmonMicrobialGenomeAtlas_SMGA), a genome-scale metabolic model of Lelliottia amnigena. It holds 7 reactions and 13 genes.

reaction | equation | compartment | EC | gene rule | PMID
SADT2: Sulfate adenyltransferase | ATP + GTP + Water + sulfate -> 5-adenylyl sulfate(2-) + GDP + hydrogenphosphate + Diphosphate | cytosol | 2.7.7.4 | Lelliottia_amnigena_S10_bc10__testmultiplegenomes.RAST.CDS.1710 and (Lelliottia_amnigena_S10_bc10__testmultiplegenomes.RAST.CDS.1712 or Lelliottia_amnigena_S10_bc10__testmultiplegenomes.RAST.CDS.1711) | -
SLCYSS: O3-Acetyl-L-serine acetate-lyase (adding hydrogen sulfide) | O-Acetyl-L-serine + thiosulfate(2-) <-> Acetate + S-sulfocysteine | cytosol | 2.5.1.47 | Lelliottia_amnigena_S10_bc10__testmultiplegenomes.RAST.CDS.1282 | -
SULR: sulfite reductase (NADPH2) | 3 Water + Hydrogen sulfide + 3 Nicotinamide adenine dinucleotide phosphate <-> 5 proton + 3 Nicotinamide adenine dinucleotide phosphate - reduced + Sulfite | cytosol | 1.8.1.2 | Lelliottia_amnigena_S10_bc10__testmultiplegenomes.RAST.CDS.1716 and (Lelliottia_amnigena_S10_bc10__testmultiplegenomes.RAST.CDS.1718 or Lelliottia_amnigena_S10_bc10__testmultiplegenomes.RAST.CDS.1717) | -
THSFST: Thiosulfate Sulfurtransferase | hydrogen cyanide + thiosulfate(2-) <-> proton + Sulfite + thiocyanate | cytosol | - | Lelliottia_amnigena_S10_bc10__testmultiplegenomes.RAST.CDS.4821 or Lelliottia_amnigena_S10_bc10__testmultiplegenomes.RAST.CDS.2435 | -
TFMO2: FMN-dependent monooxygenase taurine | Reduced FMN + O2 + Taurine -> Aminoacetaldehyde + FMN + Water + proton + Sulfite | cytosol | - | Lelliottia_amnigena_S10_bc10__testmultiplegenomes.RAST.CDS.4528 | -
PAAMOR: AMP,sulfite:thioredoxin-disulfide oxidoreductase(adenosine-5-phosphosulfate-forming) | Water + Phosphoadenosine phosphosulfate + Reduced thioredoxin -> AMP + 2 proton + hydrogenphosphate + Sulfite + Oxidized thioredoxin | cytosol | - | Lelliottia_amnigena_S10_bc10__testmultiplegenomes.RAST.CDS.1715 | -
TRDRr: Thioredoxin reductase (EC 1.8.1.9) | proton + Nicotinamide adenine dinucleotide phosphate - reduced + Oxidized thioredoxin <-> Nicotinamide adenine dinucleotide phosphate + Reduced thioredoxin | cytosol | - | Lelliottia_amnigena_S10_bc10__testmultiplegenomes.RAST.CDS.4473 or Lelliottia_amnigena_S10_bc10__testmultiplegenomes.RAST.CDS.4472 | -

Genes: Lelliottia_amnigena_S10_bc10__testmultiplegenomes.RAST.CDS.1715, Lelliottia_amnigena_S10_bc10__testmultiplegenomes.RAST.CDS.1710, Lelliottia_amnigena_S10_bc10__testmultiplegenomes.RAST.CDS.1712, Lelliottia_amnigena_S10_bc10__testmultiplegenomes.RAST.CDS.1711, Lelliottia_amnigena_S10_bc10__testmultiplegenomes.RAST.CDS.1282, Lelliottia_amnigena_S10_bc10__testmultiplegenomes.RAST.CDS.1716, Lelliottia_amnigena_S10_bc10__testmultiplegenomes.RAST.CDS.1718, Lelliottia_amnigena_S10_bc10__testmultiplegenomes.RAST.CDS.1717, Lelliottia_amnigena_S10_bc10__testmultiplegenomes.RAST.CDS.4528, Lelliottia_amnigena_S10_bc10__testmultiplegenomes.RAST.CDS.4821, Lelliottia_amnigena_S10_bc10__testmultiplegenomes.RAST.CDS.2435, Lelliottia_amnigena_S10_bc10__testmultiplegenomes.RAST.CDS.4473, Lelliottia_amnigena_S10_bc10__testmultiplegenomes.RAST.CDS.4472